# Lipid metabolism > lipid degradation > fatty acid degradation > alpha-oxidation

Organism: Oryza sativa ssp. indica
Source: MapMan bin assignment (PLAZA 5.0)

Lipid metabolism > lipid degradation > fatty acid degradation > alpha-oxidation > alpha dioxygenase (1):
OsR498G1221518200.01

Identifier: 5.7.3.4
Parent bin: Lipid metabolism > lipid degradation > fatty acid degradation
Child terms with annotated genes: Lipid metabolism > lipid degradation > fatty acid degradation > alpha-oxidation > alpha dioxygenase (1)
